Pyridoxal phosphate biosynthesis in Trichocoleus desertorum NBK24

Genome GCF_030409055.1 (Cyanobacteriota); 5 of 8 orthologous groups present.

- PdxB, 4-phosphoerythronate dehydrogenase (COG1052; EC 1.1.1.290): PH595_RS20610 (WP_290223718.1, 329 aa), PH595_RS24665 (WP_290225153.1, 325 aa)
  4-phospho-D-erythronate + NAD(+) = (R)-3-hydroxy-2-oxo-4-phosphooxybutanoate + NADH + H(+)
- dxs, Deoxyxylulose-5-phosphate synthase (COG1154; EC 2.2.1.7): PH595_RS24370 (WP_290225052.1, 634 aa)
  D-glyceraldehyde 3-phosphate + pyruvate + H(+) = 1-deoxy-D-xylulose 5-phosphate + CO2
- pdxA, 4-hydroxy-L-threonine phosphate dehydrogenase PdxA (COG1995; EC 1.1.1.262): PH595_RS14525 (WP_290221628.1, 375 aa)
  4-(phosphooxy)-L-threonine + NAD(+) = 3-amino-2-oxopropyl phosphate + CO2 + NADH
- pdxJ, Pyridoxine 5'-phosphate synthase PdxJ (COG0854; EC 2.6.99.2): PH595_RS19300 (WP_290223231.1, 240 aa)
  3-amino-2-oxopropyl phosphate + 1-deoxy-D-xylulose 5-phosphate = pyridoxine 5'-phosphate + phosphate + 2 H2O + H(+)
- pdxH, Pyridoxine/pyridoxamine 5'-phosphate oxidase (COG0259; EC 1.4.3.5): PH595_RS10420 (WP_290228054.1, 214 aa)
  (1) pyridoxamine 5'-phosphate + O2 + H2O = pyridoxal 5'-phosphate + H2O2 + NH4(+). (2) pyridoxine 5'-phosphate + O2 = pyridoxal 5'-phosphate + H2O2
Not found in this genome: pdxK (COG2240), SNZ1 (COG0214), SNZ2 (COG0311)
